One subsystem of EMBL GEMs Paracoccus aminophilus JCM 7686, a genome-scale metabolic model of Paracoccus aminophilus JCM 7686: 13 reactions and 20 genes.
The model file names no subsystems; reactions are grouped by the subsystem or pathway that their identifiers have in BiGG, VMH, KEGG or MetaCyc, so a group may be only a fragment of its pathway.

reaction | equation | compartment | EC | gene rule | PMID
Aspartate kinase | L-Aspartate + ATP ⇌ 4-Phospho-L-aspartate + ADP | cytosol | 2.7.2.4 | WP_041527398.1 | -
Aspartate-semialdehyde dehydrogenase | L-Aspartate 4-semialdehyde + Nicotinamide adenine dinucleotide phosphate + Phosphate ⇌ 4-Phospho-L-aspartate + H+ + Nicotinamide adenine dinucleotide phosphate - reduced | cytosol | 1.2.1.11 | WP_020952090.1 | -
L-allo-threonine dehydrogenase | L-Allo-threonine + Nicotinamide adenine dinucleotide phosphate ⇌ L-2-Amino-3-oxobutanoate + H+ + Nicotinamide adenine dinucleotide phosphate - reduced | cytosol | 1.1.1.381 | WP_020950421.1 or WP_020951985.1 | -
Homoserine dehydrogenase (NADPH) | L-Homoserine + Nicotinamide adenine dinucleotide phosphate ⇌ L-Aspartate 4-semialdehyde + H+ + Nicotinamide adenine dinucleotide phosphate - reduced | cytosol | 1.1.1.3 | WP_020950654.1 | -
Dihydrodipicolinate synthase | L-Aspartate 4-semialdehyde + Pyruvate → 2,3-Dihydrodipicolinate + H+ + 2 H2O | cytosol | - | WP_020950539.1 or WP_020952319.1 or WP_041527076.1 | -
Dihydrodipicolinate reductase (NADPH) | 2,3-Dihydrodipicolinate + H+ + Nicotinamide adenine dinucleotide phosphate - reduced → Nicotinamide adenine dinucleotide phosphate + 2,3,4,5-Tetrahydrodipicolinate | cytosol | 1.3.1.26 | WP_041527441.1 | -
Tetrahydrodipicolinate succinylase | H2O + Succinyl-CoA + 2,3,4,5-Tetrahydrodipicolinate → Coenzyme A + N-Succinyl-2-L-amino-6-oxoheptanedioate | cytosol | 2.3.1.117 | WP_020949129.1 | -
Succinyldiaminopimelate transaminase | 2-Oxoglutarate + N-Succinyl-LL-2,6-diaminoheptanedioate ⇌ L-Glutamate + N-Succinyl-2-L-amino-6-oxoheptanedioate | cytosol | 2.6.1.17 | WP_020949057.1 or WP_020951733.1 | -
Succinyl-diaminopimelate desuccinylase | H2O + N-Succinyl-LL-2,6-diaminoheptanedioate → LL-2,6-Diaminoheptanedioate + Succinate | cytosol | 3.5.1.18 | WP_020952251.1 or WP_020952256.1 or WP_041527088.1 | -
Diaminopimelate epimerase | LL-2,6-Diaminoheptanedioate ⇌ Meso-2,6-Diaminoheptanedioate | cytosol | 5.1.1.7 | WP_084621103.1 | -
Diaminopimelate decarboxylase | Meso-2,6-Diaminoheptanedioate + H+ → CO2 + L-Lysine | cytosol | 4.1.1.20 | WP_020952843.1 or WP_041527078.1 | -
Lysine decarboxylase | H+ + L-Lysine → 1,5-Diaminopentane + CO2 | cytosol | 4.1.1.18 | WP_020952439.1 | -
Threonine synthase | H2O + O-Phospho-L-homoserine → Phosphate + L-Threonine | cytosol | 4.2.3.1 | WP_020949668.1 | -

Subsystem: Threonine and Lysine Metabolism